Organism: Botrytis fragariae. Proteins placed by automatic annotation (unreviewed entries).

Other members. Genes: Bfra_003892 (A0A8H6AX63), Bfra_005732 (A0A8H6EHH1)

Pathway: protein neddylation (protein modification) in Botrytis fragariae.
